Organism: Eucalyptus grandis

Inferred computationally, by protein orthology, from the curated rice pathway; names of forms and residue numbers follow that pathway's proteins.

Steps, following the curated links (steps without a link are placed after those that make their inputs):

1. Xanthine dehydrogenase
Equation: H2O + NAD+ [cytosol] + xanthine [cytosol] → H+ [cytosol] + NADH [cytosol] + urate [cytosol]
Catalyst: Homologues of xanthine dehydrogenase [cytosol], xanthine dehydrogenase activity (EC 1.17.1.4)
Where:
  xanthine = 9H-xanthine
  urate = 7,9-dihydro-1H-purine-2,6,8(3H)-trione
  Homologues of xanthine dehydrogenase = any of LOC104421526, LOC104421529
Leads to: step 2

2. Urate oxidase
Equation: H2O + O2 + urate [peroxisomal matrix] → 5-hydroxyisouric acid [peroxisomal matrix] + H2O2 [peroxisomal matrix]
Catalyst: LOC104421156 [peroxisomal matrix], urate oxidase activity (EC 1.7.3.3)
Leads to: step 3

3. Hydroxyisourate hydrolase
Equation: H2O + 5-hydroxyisouric acid [peroxisomal matrix] → 5-hydroxy-2-oxo-4-ureido-2,5-dihydro-1H imidazole-5-carboxylate [peroxisomal matrix]
Catalyst: LOC104441309 [peroxisomal matrix], hydroxyisourate hydrolase activity (EC 3.5.2.17)

4. IMP dehydrogenase
Equation: H2O + NAD+ [plastid stroma] + IMP [plastid stroma] → NADH [plastid stroma] + XMP [plastid stroma]
Catalyst: LOC104415970 [plastid], IMP dehydrogenase activity (EC 1.1.1.205)
Where:
  XMP = 5'-xanthylate(2-)

5. IMP dehydrogenase
Equation: H2O + NAD+ [peroxisomal matrix] + IMP [peroxisomal matrix] → NADH [peroxisomal matrix] + XMP [peroxisomal matrix]
Catalyst: Homologues of CBS domain containing protein [peroxisomal matrix], IMP dehydrogenase activity (EC 1.1.1.205)
Where:
  Homologues of CBS domain containing protein = any of LOC104430759, LOC104445102, LOC104419467

Participating genes (8): LOC104415970, LOC104419467, LOC104421156, LOC104421526, LOC104421529, LOC104430759, LOC104441309, LOC104445102

These steps make up the pathway: Ureide biosynthesis
Plant Reactome R-EGR-1119407; GO: ureide biosynthetic process (GO:0010137)

Part of: Nucleotide metabolism